Organism: Rattus norvegicus (translated from human by orthology)

Regulation collected from pathway and interaction resources:
- Foxp3 regulates transcription of [this gene product] [HTRIdb; PMID 20554955]
- Tcf7l2 induces transcription of [this gene product] [NTNU.Curated; PMID 18490442]
- Binding partners, no direction known: Irf7 [KEGG, Wang]

Target: Zbp1
Identifier: A0A0G2JZL0